Solute transport > primary active transport > P-type ATPase superfamily > P2 family > P2B-type calcium cation-transporting ATPase (ACA)
Durio zibethinus, MapMan bin assignment (PLAZA 5.0)

Identifier: 24.1.2.2.2
Parent bin: Solute transport > primary active transport > P-type ATPase superfamily > P2 family

Genes assigned to this bin (20):
Duzib093G0634, Duzib128G0161, Duzib041G0616, Duzib177G1193, Duzib192G0714, Duzib177G0181, Duzib128G0470, Duzib093G1866, Duzib177G0167, Duzib211G0685, Duzib151G0066, Duzib235G0196, Duzib170G0665, Duzib264G0437, Duzib147G1302, Duzib128G1449, Duzib177G0754, Duzib151G1097, Duzib138G1855, Duzib212G1011
